A KEGG organism pathway
Organism: Corynebacterium sp. SCR221107 (Prokaryotes > Bacteria > Actinomycetota > Corynebacterium)
Projected from a reference pathway through KEGG orthologs, so not all of it need apply to this organism.

Reactions:
1D-myo-Inositol 3-phosphate => myo-Inositol. 1D-myo-Inositol 3-phosphate + H2O <=> myo-Inositol + Orthophosphate (R01187, EC 3.1.3.25). Catalysed by myo-inositol-1(or 4)-monophosphatase: PAB09_07875, PAB09_08630.
Inositol 1-phosphate => myo-Inositol. Inositol 1-phosphate + H2O <=> myo-Inositol + Orthophosphate (R01185, EC 3.1.3.25). Catalysed by myo-inositol-1(or 4)-monophosphatase: PAB09_07875, PAB09_08630.
3-Oxopropanoate => Acetyl-CoA. 3-Oxopropanoate + CoA + NAD+ <=> Acetyl-CoA + CO2 + NADH + H+ (R00705, EC 1.2.1.18, 1.2.1.27). Catalysed by malonate-semialdehyde dehydrogenase (acetylating) / methylmalonate-semialdehyde dehydrogenase: PAB09_00440.
3-Oxopropanoate => Acetyl-CoA. 3-Oxopropanoate + CoA + NADP+ <=> Acetyl-CoA + CO2 + NADPH + H+ (R00706, EC 1.2.1.18). Catalysed by malonate-semialdehyde dehydrogenase (acetylating) / methylmalonate-semialdehyde dehydrogenase: PAB09_00440.
Glycerone phosphate => D-Glyceraldehyde 3-phosphate. D-Glyceraldehyde 3-phosphate <=> Glycerone phosphate (R01015, EC 5.3.1.1). Catalysed by triosephosphate isomerase (TIM): tpiA (PAB09_07355).
1D-myo-Inositol 3-phosphate => 1-Phosphatidyl-1D-myo-inositol 3-phosphate. 1D-myo-Inositol 3-phosphate + CDP-diacylglycerol <=> 1-Phosphatidyl-1D-myo-inositol 3-phosphate + CMP (R13328, EC 2.7.8.-). Catalysed by phosphatidylinositol phosphate synthase: PAB09_07720.
myo-Inositol 4-phosphate => myo-Inositol. myo-Inositol 4-phosphate + H2O <=> myo-Inositol + Orthophosphate (R01186, EC 3.1.3.25). Catalysed by myo-inositol-1(or 4)-monophosphatase: PAB09_07875, PAB09_08630.
D-Glucose 6-phosphate <=> 1D-myo-Inositol 3-phosphate (R07324, EC 5.5.1.4). Catalysed by myo-inositol-1-phosphate synthase: PAB09_11685.

The pathway described above: Inositol phosphate metabolism - Corynebacterium sp. SCR221107
KEGG pathway cors00562
Class: Metabolism > Carbohydrate metabolism
